Organism: Carpinus fangiana
Source: MapMan bin assignment (PLAZA 5.0)

Genes assigned to this bin (2):
- Cfa017939
- Cfa021663

MapMan bin: Coenzyme metabolism > tetrapyrrol biosynthesis > heme biosynthesis and modification > ferrochelatase
Identifier: 7.12.5.1
Parent bin: Coenzyme metabolism > tetrapyrrol biosynthesis > heme biosynthesis and modification
